Organism: Paludibacter propionicigenes WB4, genome GCF_000183135.1 (Bacteroidota); 12 of 21 orthologous groups of one pathway present.

- SUI1, Translation initiation factor 1 (eIF-1/SUI1) (COG0023): PALPR_RS11780 (WP_013445862.1, 112 aa)
- TufA, Translation elongation factor EF-Tu, a GTPase (COG0050): PALPR_RS08585 (WP_013445226.1, 395 aa)
- Pth, Peptidyl-tRNA hydrolase (COG0193; EC 3.1.1.29): PALPR_RS06075 (WP_013444737.1, 187 aa)
- PrfA, Protein chain release factor RF1 (COG0216): PALPR_RS03825 (WP_013444299.1, 361 aa)
- Efp, Translation elongation factor P (EF-P)/translation initiation factor 5A (eIF-5A) (COG0231): PALPR_RS09515 (WP_041620363.1, 188 aa)
- Tsf, Translation elongation factor EF-Ts (COG0264): PALPR_RS06630 (WP_013444842.1, 332 aa)
- InfC, Translation initiation factor IF-3 (COG0290): PALPR_RS06090 (WP_049777058.1, 179 aa)
- InfA, Translation initiation factor IF-1 (COG0361): PALPR_RS12395 (WP_013445980.1, 72 aa)
- FusA, Translation elongation factor EF-G, a GTPase (COG0480): PALPR_RS08860 (WP_013445281.1, 719 aa), PALPR_RS12275 (WP_013445956.1, 706 aa)
- InfB, Translation initiation factor IF-2, a GTPase (COG0532): PALPR_RS14415 (WP_013446395.1, 1031 aa)
- PrfB, Protein chain release factor PrfB (COG1186): PALPR_RS11125 (WP_013445733.1, 368 aa)
- PrfC, Peptide chain release factor RF-3 (COG4108): PALPR_RS02545 (WP_013444042.1, 525 aa)
Not found in this genome: SUI2 (COG1093), GCD2 (COG1184), eRF1 (COG1503), GCD7 (COG1601), TIF6 (COG1976), EFB1 (COG2092), SelB (COG3276), TEF1 (COG5256), GCD11 (COG5257)

Pathway or system: Translation factors.
